EMBL GEMs Nocardia brevicatena NBRC 12119: Methionine Metabolism
Organism: Nocardia brevicatena NBRC 12119
16 reactions and 12 genes.
The model file names no subsystems; reactions are grouped by the subsystem or pathway that their identifiers have in BiGG, VMH, KEGG or MetaCyc, so a group may be only a fragment of its pathway.

1. Homoserine O trans acetylase (HSERTA), EC 2.3.1.31
   Acetyl-CoA + L-Homoserine ⇌ CoA + O Acetyl L homoserine  (cytosol)
   Genes: WP_051161637.1

2. O acetylhomoserine  thiol  lyase (AHSERL2), EC 2.5.1.49
   Hydrogen sulfide + O Acetyl L homoserine → Acetate + H+ + L-Homocysteine  (cytosol)

3. Adenosylhomocysteinase (AHCi), EC 3.3.1.1
   S-Adenosyl-L-homocysteine + H2O ⇌ Adenosine + L-Homocysteine  (cytosol)
   Genes: WP_040837516.1

4. Cystathionine beta synthase (CYSTS), EC 4.2.1.22
   L-Homocysteine + L-Serine → L-Cystathionine + H2O  (cytosol)
   Genes: WP_040837921.1

5. Cystathionine b-lyase (CYSTL), EC 4.4.1.8
   L-Cystathionine + H2O → L-Homocysteine + Ammonium + Pyruvate  (cytosol)
   Genes: WP_040841524.1 or WP_083865318.1

6. Homocysteine S-methyltransferase (HCYSMT), EC 2.1.1.10
   S-Adenosyl-L-methionine + L-Homocysteine → S-Adenosyl-L-homocysteine + H+ + L-Methionine  (cytosol)
   Genes: WP_040838567.1

7. Cytosine 5 methyltransferase (CYTOM), EC 2.1.1.37
   S-Adenosyl-L-methionine + Cytosine ⇌ S-Adenosyl-L-homocysteine + H+ + 5-Methylcytosine  (cytosol)

8. Methionine adenosyltransferase (METAT), EC 2.5.1.6
   ATP + H2O + L-Methionine → S-Adenosyl-L-methionine + Phosphate + Diphosphate  (cytosol)
   Genes: WP_040836338.1

9. Methionine oxidation (spontaneous) (METOX1s)
   Hydrogen peroxide + L-Methionine → H2O + L-Methionine Sulfoxide  (cytosol)
   Genes: none (spontaneous)

10. L-methionine-S-oxide reductase (METSOXR1), EC 1.8.4.14
   L-Methionine Sulfoxide + Reduced thioredoxin → H2O + L-Methionine + Oxidized thioredoxin  (cytosol)
   Genes: WP_040840668.1

11. Methionine oxidation 2 (spontaneous) (METOX2s)
   Hydrogen peroxide + L-Methionine → H2O + L-methionine-R-sulfoxide  (cytosol)
   Genes: none (spontaneous)

12. L-methionine-R-sulfoxide reductase (METSOXR2), EC 1.8.4.14
   L-methionine-R-sulfoxide + Reduced thioredoxin → H2O + L-Methionine + Oxidized thioredoxin  (cytosol)
   Genes: WP_040836498.1

13. Methionine synthase (METS), EC 2.1.1.13
   5-Methyltetrahydrofolate + L-Homocysteine → H+ + L-Methionine + 5,6,7,8-Tetrahydrofolate  (cytosol)
   Genes: WP_040835820.1

14. Homoserine O-succinyltransferase (HSST), EC 2.3.1.46
   L-Homoserine + Succinyl-CoA → CoA + O-Succinyl-L-homoserine  (cytosol)

15. O-succinylhomoserine lyase (L-cysteine) (SHSL1), EC 2.5.1.48
   L-Cysteine + O-Succinyl-L-homoserine → L-Cystathionine + H+ + Succinate  (cytosol)
   Genes: WP_040837920.1 and WP_040838752.1

16. O succinylhomoserine lyase  elimination   reversible (SHSL4r), EC 4.2.99.9
   H2O + O-Succinyl-L-homoserine → 2-Oxobutanoate + H+ + Ammonium + Succinate  (cytosol)
   Genes: WP_040837920.1 and WP_040838752.1